Slc49a4
Organism: Rattus norvegicus (translated from human by orthology)
Evidence: text mining, prediction, high-throughput screens or automatic expansion of pathway diagrams; not curated as such by hand
Identifier: Q66H95
Protein name: Solute carrier family 49 member 4

Text-mined or predicted regulation:
1. Transcription factors without a cited paper, each regulates transcription of Slc49a4: A0A8I5ZMQ8, E2f4, Ets1, Mitf, Tfap2c, Tp53 [PAZAR, DoRothEA confidence D]; Fos [JASPAR, PAZAR, DoRothEA confidence C]